Organism: Triticum turgidum
Source: MapMan bin assignment (PLAZA 5.0)

Subgroup 1 (14):
TRITD5Bv1G170310, TRITD7Av1G031480, TRITD2Av1G219680, TRITD7Bv1G160690, TRITD6Bv1G128660, TRITD7Bv1G001970, TRITD6Av1G051050, TRITD3Bv1G057630, TRITD2Bv1G190830, TRITD2Av1G229320, TRITD6Bv1G063440, TRITD6Bv1G139880, TRITD6Av1G153690, TRITD5Av1G180370

Subgroup 2 (22):
TRITD2Av1G213030 TRITD2Bv1G042830 TRITD2Bv1G176630 TRITD4Av1G077170 TRITD4Av1G193170 TRITD4Bv1G097920 TRITD6Av1G037420 TRITD6Av1G138000 TRITD6Av1G180120 TRITD6Av1G183090 TRITD6Bv1G050550 TRITD6Bv1G168840 TRITD6Bv1G172650 TRITD7Av1G077760 TRITD7Av1G105850 TRITD7Av1G164620 TRITD7Av1G227500 TRITD7Bv1G047110 TRITD7Bv1G052700 TRITD7Bv1G079190 TRITD7Bv1G121720 TRITD7Bv1G176630

GATA trancription families (47):
TRITD1Av1G039700, TRITD1Av1G088880, TRITD1Av1G142080, TRITD1Av1G198360, TRITD1Av1G221580, TRITD1Bv1G052150, TRITD1Bv1G090930, TRITD1Bv1G135020, TRITD1Bv1G188010, TRITD1Bv1G219210, TRITD2Av1G229210, TRITD2Av1G231610, TRITD2Av1G278150, TRITD2Bv1G190770, TRITD2Bv1G193630, TRITD2Bv1G266260, TRITD3Av1G161720, TRITD3Av1G182020, TRITD3Av1G287500, TRITD3Bv1G140210, TRITD3Bv1G161890, TRITD3Bv1G283140, TRITD4Av1G165310, TRITD4Av1G184160, TRITD4Av1G224400,
TRITD4Bv1G007870, TRITD4Bv1G021800, TRITD4Bv1G035750, TRITD4Bv1G202420, TRITD5Av1G008780, TRITD5Av1G253110, TRITD5Bv1G006960, TRITD5Bv1G070350, TRITD5Bv1G236800, TRITD6Av1G037770, TRITD6Av1G085920, TRITD6Av1G153520, TRITD6Av1G215310, TRITD6Bv1G050740, TRITD6Bv1G090230, TRITD6Bv1G090290, TRITD6Bv1G139730, TRITD6Bv1G213860, TRITD7Av1G196970, TRITD7Av1G228120, TRITD7Bv1G148500, TRITD7Bv1G177350

Subgroup 4 (12):
TRITD1Av1G113800, TRITD1Bv1G120070, TRITD2Av1G070200, TRITD2Av1G227980, TRITD2Bv1G189580, TRITD4Av1G022030, TRITD4Bv1G148200, TRITD5Av1G010600, TRITD5Av1G197900, TRITD5Bv1G008480, TRITD5Bv1G191180, TRITD6Bv1G139150

Subgroup 5 (56):
TRITD3Av1G032700, TRITD1Bv1G009580, TRITD1Av1G007150, TRITD2Av1G287750, TRITD2Bv1G256480, TRITD3Av1G095500, TRITD5Bv1G143130, TRITD6Bv1G169720, TRITD2Av1G287610, TRITD2Av1G237220, TRITD5Av1G207890, TRITD2Av1G094230, TRITD1Bv1G108400, TRITD7Av1G074770, TRITD3Bv1G040000, TRITD5Bv1G096580, TRITD3Av1G285270, TRITD5Av1G040780, TRITD4Av1G044850, TRITD3Bv1G280580, TRITD2Bv1G256490, TRITD2Bv1G256520, TRITD5Av1G116250, TRITD3Bv1G173560, TRITD3Bv1G212040,
TRITD5Bv1G232370, TRITD2Bv1G024840, TRITD6Bv1G160060, TRITD2Bv1G034450, TRITD4Bv1G126630, TRITD3Av1G285310, TRITD3Av1G287560, TRITD3Av1G285290, TRITD5Bv1G039930, TRITD1Av1G194760, TRITD2Bv1G199090, TRITD6Av1G162960, TRITD2Bv1G256550, TRITD6Bv1G148670, TRITD1Av1G110240, TRITD3Av1G190800, TRITD2Bv1G095680, TRITD3Av1G086750, TRITD2Av1G026530, TRITD2Av1G287650, TRITD3Bv1G280530, TRITD2Av1G018770, TRITD4Bv1G168850, TRITD3Av1G218800, TRITD3Bv1G223270,
TRITD5Av1G233070, TRITD4Av1G005220, TRITD6Av1G180900, TRITD3Bv1G089560, TRITD4Bv1G027760, TRITD1Bv1G185460

MapMan bin: RNA biosynthesis > transcriptional regulation > C2C2 transcription factor superfamily
Identifier: 15.5.1
Parent bin: RNA biosynthesis > transcriptional regulation
Child terms with annotated genes: RNA biosynthesis > transcriptional regulation > C2C2 transcription factor superfamily > transcription factor (BBX-DBB) (14); RNA biosynthesis > transcriptional regulation > C2C2 transcription factor superfamily > transcription factor (BBX-CO) (22); RNA biosynthesis > transcriptional regulation > C2C2 transcription factor superfamily > GATA trancription factor families (47); RNA biosynthesis > transcriptional regulation > C2C2 transcription factor superfamily > transcription factor (YABBY) (12); RNA biosynthesis > transcriptional regulation > C2C2 transcription factor superfamily > transcription factor (DOF) (56)
